Target: UGT2B4
Organism: Homo sapiens
Evidence: text mining, prediction, high-throughput screens or automatic expansion of pathway diagrams; not curated as such by hand
Identifier: P06133
Protein name: UDP-glucuronosyltransferase 2B4

Text-mined or predicted regulation:
EGR1 (Early growth response protein 1) regulates transcription of UGT2B4 [PAZAR, DoRothEA confidence D; PMID 20690147]
Transcription factors without a cited paper, each regulates transcription of UGT2B4: AR, PPARA [RegNetwork, TRED, DoRothEA confidence D]; CEBPA, CTCF, FOS, HNF4A, PRDM14, TAL1, TP53 [PAZAR, DoRothEA confidence D]; FOXA1 [ENCODE-proximal, PAZAR, DoRothEA confidence D]